Molybdopterin biosynthesis in Bradyrhizobium hipponense

Class: Cofactor biosynthesis. Proteins placed by automatic annotation (unreviewed entries).

Member: molybdopterin synthase (EC 2.8.1.12). Genes: FXV83_38830 (A0A5S4YBA3)
  2 [molybdopterin-synthase sulfur-carrier protein]-C-terminal-Gly-aminoethanethioate + cyclic pyranopterin phosphate + H2O = molybdopterin + 2 [molybdopterin-synthase sulfur-carrier protein]-C-terminal Gly-Gly + 2 H(+) [RHEA:26333]
Member: molybdopterin molybdotransferase (EC 2.10.1.1). Genes: FXV83_16765 (A0A5S4YMC5), FXV83_16740 (A0A5S4YMD8), FXV83_16745 (A0A5S4YQ66), FXV83_14855 (A0A5S4YWY5)
  adenylyl-molybdopterin + molybdate = Mo-molybdopterin + AMP + H(+) [RHEA:35047]
Member: GTP 3',8-cyclase (EC 4.1.99.22). Genes: moaA (FXV83_12925, A0A5S4YPT1)
  GTP + AH2 + S-adenosyl-L-methionine = (8S)-3',8-cyclo-7,8-dihydroguanosine 5'-triphosphate + 5'-deoxyadenosine + L-methionine + A + H(+) [RHEA:49576]
Member: cyclic pyranopterin monophosphate synthase (EC 4.6.1.17). Genes: moaC (FXV83_14900, A0A5S4YMW8)
  (8S)-3',8-cyclo-7,8-dihydroguanosine 5'-triphosphate = cyclic pyranopterin phosphate + diphosphate [RHEA:49580]
Other members. Genes: moaB (FXV83_27640, A0A5S4YIY5)
